# Valine, leucine and isoleucine biosynthesis - Halarcobacter bivalviorum
KEGG pathway hbv00290
Organism: Halarcobacter bivalviorum (Prokaryotes > Bacteria > Campylobacterota > Halarcobacter)
The steps and any description are KEGG's general ones. This genome's genes are matched to them by orthology.
Class: Metabolism > Amino acid metabolism

Valine/isoleucine biosynthesis, pyruvate => valine / 2-oxobutanoate => isoleucine (module M00019, complete in this genome):
Step 1: Pyruvate => (S)-2-Acetolactate. (S)-2-Acetolactate + CO2 <=> 2 Pyruvate (R00226, EC 2.2.1.6). Catalysed by acetolactate synthase I/II/III large subunit: als (ABIV_0320), ilvI (ABIV_1345); acetolactate synthase I/III small subunit: ilvH (ABIV_1344).
Step 2: (S)-2-Acetolactate <=> 3-Hydroxy-3-methyl-2-oxobutanoic acid (R05071, EC 1.1.1.86). Catalysed by ketol-acid reductoisomerase: ilvC (ABIV_2334).
Step 3: 3-Hydroxy-3-methyl-2-oxobutanoic acid <=> (R)-2,3-Dihydroxy-3-methylbutanoate. (R)-2,3-Dihydroxy-3-methylbutanoate + NADP+ <=> 3-Hydroxy-3-methyl-2-oxobutanoic acid + NADPH + H+ (R04440, EC 1.1.1.86). Catalysed by ketol-acid reductoisomerase: ilvC.
- Alternative to steps 2-3: (S)-2-Acetolactate => (R)-2,3-Dihydroxy-3-methylbutanoate. (R)-2,3-Dihydroxy-3-methylbutanoate + NADP+ <=> (S)-2-Acetolactate + NADPH + H+ (R04439, EC 1.1.1.86). Catalysed by ketol-acid reductoisomerase: ilvC.
Step 4: (R)-2,3-Dihydroxy-3-methylbutanoate => 3-Methyl-2-oxobutanoic acid. (R)-2,3-Dihydroxy-3-methylbutanoate <=> 3-Methyl-2-oxobutanoic acid + H2O (R04441, EC 4.2.1.9). Catalysed by dihydroxy-acid dehydratase: ilvD (ABIV_2433).
Step 5: 3-Methyl-2-oxobutanoic acid => L-Valine. L-Valine + 2-Oxoglutarate <=> 3-Methyl-2-oxobutanoic acid + L-Glutamate (R01214, EC 2.6.1.42). Catalysed by branched-chain amino acid aminotransferase: ilvE (ABIV_0164).
Step 6: New starting compound: 2-Oxobutanoate => (S)-2-Aceto-2-hydroxybutanoate. Pyruvate + 2-Oxobutanoate <=> (S)-2-Aceto-2-hydroxybutanoate + CO2 (R08648, EC 2.2.1.6). Catalysed by acetolactate synthase I/II/III large subunit: als, ilvI; acetolactate synthase I/III small subunit: ilvH.
Step 7: (S)-2-Aceto-2-hydroxybutanoate <=> (R)-3-Hydroxy-3-methyl-2-oxopentanoate (R05069, EC 1.1.1.86). Catalysed by ketol-acid reductoisomerase: ilvC.
Step 8: (R)-3-Hydroxy-3-methyl-2-oxopentanoate <=> (R)-2,3-Dihydroxy-3-methylpentanoate. (R)-2,3-Dihydroxy-3-methylpentanoate + NADP+ <=> (R)-3-Hydroxy-3-methyl-2-oxopentanoate + NADPH + H+ (R05068, EC 1.1.1.86). Catalysed by ketol-acid reductoisomerase: ilvC.
Step 9: (R)-2,3-Dihydroxy-3-methylpentanoate => (S)-3-Methyl-2-oxopentanoic acid. (R)-2,3-Dihydroxy-3-methylpentanoate <=> (S)-3-Methyl-2-oxopentanoic acid + H2O (R05070, EC 4.2.1.9). Catalysed by dihydroxy-acid dehydratase: ilvD.
Step 10: (S)-3-Methyl-2-oxopentanoic acid => L-Isoleucine. L-Isoleucine + 2-Oxoglutarate <=> (S)-3-Methyl-2-oxopentanoic acid + L-Glutamate (R02199, EC 2.6.1.42). Catalysed by branched-chain amino acid aminotransferase: ilvE.

Leucine biosynthesis, 2-oxoisovalerate => 2-oxoisocaproate (module M00432, complete in this genome):
Step 1: 3-Methyl-2-oxobutanoic acid + Acetyl-CoA => alpha-Isopropylmalate. alpha-Isopropylmalate + CoA <=> Acetyl-CoA + 3-Methyl-2-oxobutanoic acid + H2O (R01213, EC 2.3.3.13). Catalysed by 2-isopropylmalate synthase: leuA (ABIV_0550), leuAII (ABIV_0748).
Step 2: alpha-Isopropylmalate <=> (2R,3S)-3-Isopropylmalate. alpha-Isopropylmalate <=> 2-Isopropylmaleate + H2O (R03968, EC 4.2.1.33). Catalysed by 3-isopropylmalate/(R)-2-methylmalate dehydratase large subunit: leuC (ABIV_0189); 3-isopropylmalate/(R)-2-methylmalate dehydratase small subunit: leuD (ABIV_0936). Then: (2R,3S)-3-Isopropylmalate <=> 2-Isopropylmaleate + H2O (R04001, EC 4.2.1.33). Catalysed by 3-isopropylmalate/(R)-2-methylmalate dehydratase large subunit: leuC; 3-isopropylmalate/(R)-2-methylmalate dehydratase small subunit: leuD.
Step 3: (2R,3S)-3-Isopropylmalate => 4-Methyl-2-oxopentanoate. (2R,3S)-3-Isopropylmalate + NAD+ <=> (2S)-2-Isopropyl-3-oxosuccinate + NADH + H+ (R04426, EC 1.1.1.85). Catalysed by 3-isopropylmalate dehydrogenase: leuB (ABIV_0937). Then: 4-Methyl-2-oxopentanoate + CO2 <=> (2S)-2-Isopropyl-3-oxosuccinate (R01652). Non-enzymatic.

Isoleucine biosynthesis, pyruvate => 2-oxobutanoate (module M00535, partly present):
Step 1: Pyruvate => (R)-2-Methylmalate. Reaction R07399. No gene is listed for this step.
Step 2: (R)-2-Methylmalate => 2-Methylmaleate. (R)-2-Methylmalate <=> 2-Methylmaleate + H2O (R03896, EC 4.2.1.35). Catalysed by 3-isopropylmalate/(R)-2-methylmalate dehydratase large subunit: leuC; 3-isopropylmalate/(R)-2-methylmalate dehydratase small subunit: leuD.
Step 3: 2-Methylmaleate => D-erythro-3-Methylmalate. 2-Methylmaleate + H2O <=> D-erythro-3-Methylmalate (R03898, EC 4.2.1.35). Catalysed by 3-isopropylmalate/(R)-2-methylmalate dehydratase large subunit: leuC; 3-isopropylmalate/(R)-2-methylmalate dehydratase small subunit: leuD.
Step 4: D-erythro-3-Methylmalate => 2-Oxobutanoate. 2-Oxobutanoate + CO2 + NADH + H+ <=> D-erythro-3-Methylmalate + NAD+ (R00994, EC 1.1.1.85). Catalysed by 3-isopropylmalate dehydrogenase: leuB.

Further reactions:
- L-Threonine => 2-Oxobutanoate. L-Threonine <=> 2-Oxobutanoate + Ammonia (R00996, EC 4.3.1.19). Catalysed by threonine dehydratase: ilvA (ABIV_2191).
- L-Leucine <=> 4-Methyl-2-oxopentanoate. L-Leucine + 2-Oxoglutarate <=> 4-Methyl-2-oxopentanoate + L-Glutamate (R01090, EC 2.6.1.42). Catalysed by branched-chain amino acid aminotransferase: ilvE.

Modules complete in this genome:
- Valine/isoleucine biosynthesis, pyruvate => valine / 2-oxobutanoate => isoleucine (M00019)
- Isoleucine biosynthesis, threonine => 2-oxobutanoate => isoleucine (M00570)
- Leucine biosynthesis, 2-oxoisovalerate => 2-oxoisocaproate (M00432)
